Subunit: SNX20
Organism: Homo sapiens

Predicted complexes listed under this subunit:
1. SNX20, JMJD4 [hu.MAP3]
2. ENOSF1, SNX20 [hu.MAP3]
3. ENOSF1, SNX20, JMJD4 [hu.MAP3]